EMBL GEMs Salinicoccus luteus DSM 17002: Cofactor and Prosthetic Group Biosynthesis
Organism: Salinicoccus luteus DSM 17002
93 reactions and 90 genes.
The model file names no subsystems; reactions are grouped by the subsystem or pathway that their identifiers have in BiGG, VMH, KEGG or MetaCyc, so a group may be only a fragment of its pathway.

1. Acyl-carrier protein synthase (ACPS1), EC 2.7.8.7
   Apoprotein + CoA -> Acyl carrier protein + H+ + Adenosine 3',5'-bisphosphate  (cytosol)
   Genes: WP_031545196.1

2. 4-amino-4-deoxychorismate synthase (ADCS), EC 2.6.1.85
   Chorismate + L-Glutamine -> 4-amino-4-deoxychorismate + L-Glutamate  (cytosol)
   Genes: WP_051683072.1

3. 4-aminobenzoate synthase (ADCL), EC 4.1.3.38
   4-amino-4-deoxychorismate -> 4-Aminobenzoate + H+ + Pyruvate  (cytosol)
   Genes: WP_031548945.1 or WP_051683072.1

4. Dihydropteroate synthase (DHPS2), EC 2.5.1.15
   4-Aminobenzoate + 6-hydroxymethyl-dihydropterin pyrophosphate -> Dihydropteroate + Diphosphate  (cytosol)
   Genes: WP_031547673.1

5. Dihydrofolate synthase (DHFS), EC 6.3.2.17
   ATP + Dihydropteroate + L-Glutamate -> ADP + 7,8-Dihydrofolate + H+ + Phosphate  (cytosol)
   Genes: WP_031544648.1

6. Dihydrofolate reductase (DHFR), EC 1.5.1.3
   7,8-Dihydrofolate + H+ + NADPH <-> NADP+ + 5,6,7,8-Tetrahydrofolate  (cytosol)
   Genes: WP_031544769.1 or WP_031546221.1

7. 1-deoxy-D-xylulose 5-phosphate synthase (DXPS), EC 2.2.1.7
   Glyceraldehyde 3-phosphate + H+ + Pyruvate -> CO2 + 1-deoxy-D-xylulose 5-phosphate  (cytosol)
   Genes: WP_031544952.1

8. 1-deoxy-D-xylulose reductoisomerase (DXPRIi), EC 1.1.1.267
   1-deoxy-D-xylulose 5-phosphate + H+ + NADPH -> 2-C-methyl-D-erythritol 4-phosphate + NADP+  (cytosol)
   Genes: WP_031548608.1

9. 2-C-methyl-D-erythritol 4-phosphate cytidylyltransferase (MEPCT), EC 2.7.7.60
   2-C-methyl-D-erythritol 4-phosphate + CTP + H+ -> 4-(cytidine 5'-diphospho)-2-C-methyl-D-erythritol + Diphosphate  (cytosol)
   Genes: WP_031545952.1

10. 4-(cytidine 5'-diphospho)-2-C-methyl-D-erythritol kinase (CDPMEK), EC 2.7.1.148
   4-(cytidine 5'-diphospho)-2-C-methyl-D-erythritol + ATP -> 2-phospho-4-(cytidine 5'-diphospho)-2-C-methyl-D-erythritol + ADP + H+  (cytosol)
   Genes: WP_031547709.1

11. 2-C-methyl-D-erythritol 2,4-cyclodiphosphate synthase (MECDPS), EC 4.6.1.12
   2-phospho-4-(cytidine 5'-diphospho)-2-C-methyl-D-erythritol -> 2-C-methyl-D-erythritol 2,4-cyclodiphosphate + CMP  (cytosol)
   Genes: WP_031545949.1

12. 2C-methyl-D-erythritol 2,4 cyclodiphosphate dehydratase (MECDPDH2)
   2-C-methyl-D-erythritol 2,4-cyclodiphosphate + NADH -> 1-hydroxy-2-methyl-2-(E)-butenyl 4-diphosphate + H2O + NAD+  (cytosol)
   Genes: WP_031545038.1

13. 1-hydroxy-2-methyl-2-(E)-butenyl 4-diphosphate reductase (dmpp) (DMPPS), EC 1.17.1.2
   H+ + 1-hydroxy-2-methyl-2-(E)-butenyl 4-diphosphate + NADH -> Dimethylallyl diphosphate + H2O + NAD+  (cytosol)
   Genes: WP_031545060.1 or WP_084184827.1

14. Dimethylallyltranstransferase (DMATT), EC 2.5.1.1
   Dimethylallyl diphosphate + Isopentenyl diphosphate -> Geranyl diphosphate + Diphosphate  (cytosol)
   Genes: WP_031544954.1

15. Geranyltranstransferase (GRTT), EC 2.5.1.10
   Geranyl diphosphate + Isopentenyl diphosphate -> Farnesyl diphosphate + Diphosphate  (cytosol)
   Genes: WP_031544954.1 or WP_051683052.1

16. Heme O synthase (HEMEOS), EC 2.5.1.-
   Farnesyl diphosphate + H2O + Protoheme -> Heme O + Diphosphate  (cytosol)
   Genes: WP_031548393.1

17. Octaprenyl pyrophosphate synthase (OCTDPS), EC 2.5.1.90
   Farnesyl diphosphate + 5 Isopentenyl diphosphate -> All-trans-Octaprenyl diphosphate + 5 Diphosphate  (cytosol)

18. 1,4-dihydroxy-2-naphthoate octaprenyltransferase (DHNAOT)
   1,4-Dihydroxy-2-naphthoate + All-trans-Octaprenyl diphosphate -> 2-Demethylmenaquinone 8 + CO2 + H+ + Diphosphate  (cytosol)
   Genes: WP_031544295.1

19. Isopentenyl-diphosphate D-isomerase (IPDDI), EC 5.3.3.2
   Isopentenyl diphosphate <-> Dimethylallyl diphosphate  (cytosol)
   Genes: WP_031546898.1

20. 1-hydroxy-2-methyl-2-(E)-butenyl 4-diphosphate reductase (ipdp) (IPDPS), EC 1.17.1.2
   H+ + 1-hydroxy-2-methyl-2-(E)-butenyl 4-diphosphate + NADH -> H2O + Isopentenyl diphosphate + NAD+  (cytosol)
   Genes: WP_031545060.1 or WP_084184827.1

21. Glutamyl-tRNA synthetase (GLUTRS), EC 6.1.1.24
   ATP + L-Glutamate + TRNA (Glu) -> AMP + L-Glutamyl-tRNA(Glu) + Diphosphate  (cytosol)
   Genes: WP_037341720.1

22. Glutamyl-tRNA reductase (GLUTRR), EC 1.2.1.70
   L-Glutamyl-tRNA(Glu) + H+ + NADPH -> L-Glutamate 1-semialdehyde + NADP+ + TRNA (Glu)  (cytosol)
   Genes: WP_031544629.1

23. Glutamate-1-semialdehyde aminotransferase (G1SAT), EC 5.4.3.8
   L-Glutamate 1-semialdehyde <-> 5-Amino-4-oxopentanoate  (cytosol)
   Genes: WP_031544640.1 or WP_031546717.1

24. Porphobilinogen synthase (PPBNGS), EC 4.2.1.24
   2 5-Amino-4-oxopentanoate -> H+ + 2 H2O + Porphobilinogen  (cytosol)
   Genes: WP_031544638.1

25. Hydroxymethylbilane synthase (HMBS), EC 4.3.1.8
   H2O + 4 Porphobilinogen -> Hydroxymethylbilane + 4 Ammonium  (cytosol)
   Genes: WP_031544633.1

26. Uroporphyrinogen-III synthase (UPP3S), EC 4.2.1.75
   Hydroxymethylbilane -> H2O + Uroporphyrinogen III  (cytosol)
   Genes: WP_031544635.1

27. Uroporphyrinogen methyltransferase (UPP3MT), EC 2.1.1.107
   2 S-Adenosyl-L-methionine + Uroporphyrinogen III -> 2 S-Adenosyl-L-homocysteine + Dihydrosirohydrochlorin + H+  (cytosol)

28. Sirohydrochlorin dehydrogenase (NAD) (SHCHD2), EC 1.3.1.76
   Dihydrosirohydrochlorin + NAD+ -> H+ + NADH + Sirohydrochlorin  (cytosol)
   Genes: WP_031546806.1

29. Sirohydrochlorin ferrochelatase (SHCHF), EC 4.99.1.4
   Fe2+ + Sirohydrochlorin -> 3 H+ + Siroheme  (cytosol)
   Genes: WP_031546806.1

30. Uroporphyrinogen decarboxylase (uroporphyrinogen III) (UPPDC1), EC 4.1.1.37
   4 H+ + Uroporphyrinogen III -> 4 CO2 + Coproporphyrinogen III  (cytosol)
   Genes: WP_031544255.1

31. Coproporphyrinogen oxidase (O2 required) (CPPPGO), EC 1.3.3.3
   Coproporphyrinogen III + 2 H+ + O2 -> 2 CO2 + 2 H2O + Protoporphyrinogen IX  (cytosol)
   Genes: WP_031548996.1

32. Protoporphyrinogen oxidase (aerobic) (PPPGO), EC 1.3.3.4
   1.5 O2 + Protoporphyrinogen IX -> 3 H2O + Protoporphyrin  (cytosol)
   Genes: WP_031545262.1 or WP_084184804.1

33. Ferrochelatase (FCLT), EC 4.99.1.1
   Fe2+ + Protoporphyrin -> 2 H+ + Protoheme  (cytosol)
   Genes: WP_031544257.1

34. S-adenosylmethione:2-demthylmenaquinole methyltransferase (menaquinone 8) (AMMQLT8), EC 2.1.1.163
   2-Demethylmenaquinol 8 + S-Adenosyl-L-methionine -> S-Adenosyl-L-homocysteine + H+ + Menaquinol 8  (cytosol)

35. 5-amino-6-(5-phosphoribosylamino)uracil reductase (APRAUR), EC 1.1.1.193
   5-Amino-6-(5'-phosphoribosylamino)uracil + H+ + NADPH -> 5-Amino-6-(5'-phosphoribitylamino)uracil + NADP+  (cytosol)
   Genes: WP_031547290.1 or (WP_031547291.1 and WP_031547293.1)

36. Pyrimidine phosphatase (PMDPHT), EC 3.1.3.-
   5-Amino-6-(5'-phosphoribitylamino)uracil + H2O -> 4-(1-D-Ribitylamino)-5-aminouracil + Phosphate  (cytosol)
   Genes: WP_031547291.1 and WP_031547293.1

37. Riboflavin synthase (RBFSa), EC 2.5.1.78
   4-(1-D-Ribitylamino)-5-aminouracil + 3,4-dihydroxy-2-butanone 4-phosphate -> 6,7-Dimethyl-8-(1-D-ribityl)lumazine + 2 H2O + Phosphate  (cytosol)
   Genes: WP_031547291.1 or (WP_031547291.1 and WP_031547293.1)

38. Riboflavin synthase (RBFSb), EC 2.5.1.9
   2 6,7-Dimethyl-8-(1-D-ribityl)lumazine -> 4-(1-D-Ribitylamino)-5-aminouracil + Riboflavin  (cytosol)
   Genes: WP_031547291.1 or WP_031547293.1 or (WP_031547291.1 and WP_031547293.1)

39. Riboflavin kinase (RBFK), EC 2.7.1.26
   ATP + Riboflavin -> ADP + FMN + H+  (cytosol)
   Genes: WP_031548631.1

40. FMN adenylyltransferase (FMNAT), EC 2.7.7.2
   ATP + FMN + H+ -> FAD + Diphosphate  (cytosol)
   Genes: WP_031548631.1

41. FMN reductase (FMNRx), EC 1.5.1.42
   FMN + H+ + NADH -> Reduced FMN + NAD+  (cytosol)
   Genes: WP_031546223.1 or WP_031546942.1 or WP_031547717.1

42. FMN reductase (FMNRx2), EC 1.5.1.39
   FMN + H+ + NADPH -> Reduced FMN + NADP+  (cytosol)
   Genes: WP_031546942.1 or WP_031547717.1

43. Aspartate 1-decarboxylase (ASP1DC), EC 4.1.1.15
   L-Aspartate + H+ -> Beta-Alanine + CO2  (cytosol)
   Genes: WP_037342221.1

44. Pantothenate synthase (PANTS), EC 6.3.2.1
   Beta-Alanine + ATP + (R)-Pantoate -> AMP + H+ + (R)-Pantothenate + Diphosphate  (cytosol)
   Genes: WP_031548685.1

45. Pantothenate kinase (PNTK), EC 2.7.1.33
   ATP + (R)-Pantothenate -> D-4'-Phosphopantothenate + ADP + H+  (cytosol)
   Genes: WP_031545287.1 or WP_031548951.1

46. Phosphopantothenate-cysteine ligase (PPNCL2), EC 6.3.2.5
   D-4'-Phosphopantothenate + CTP + L-Cysteine -> N-((R)-4-Phosphopantothenoyl)-L-cysteine + CMP + H+ + Diphosphate  (cytosol)
   Genes: WP_031548491.1

47. Phosphopantothenoylcysteine decarboxylase (PPCDC), EC 4.1.1.36
   N-((R)-4-Phosphopantothenoyl)-L-cysteine + H+ -> CO2 + Pantetheine 4'-phosphate  (cytosol)
   Genes: WP_031548491.1

48. Pantetheine-phosphate adenylyltransferase (PTPATi), EC 2.7.7.3
   ATP + H+ + Pantetheine 4'-phosphate -> Dephospho-CoA + Diphosphate  (cytosol)
   Genes: WP_031548417.1

49. Dephospho-CoA kinase (DPCOAK), EC 2.7.1.24
   ATP + Dephospho-CoA -> ADP + CoA + H+  (cytosol)
   Genes: WP_031544546.1

50. Cyclic pyranopterin monophosphate synthase (CPMPS), EC 4.1.99.18
   GTP + H2O -> Cyclic pyranopterin monophosphate + Diphosphate  (cytosol)
   Genes: WP_031547253.1 and WP_031547262.1

51. Molybdopterin synthase (MPTS)
   Cyclic pyranopterin monophosphate + Cu2+ + 2 MoaD Protein with thiocarboxylate -> 5 H+ + 2 MoaD Protein with carboxylate + Molybdopterin  (cytosol)

52. Molybdopterin synthase sulfurylase (MPTSS)
   ATP + H+ + MoaD Protein with carboxylate -> MoaD Protein with bound AMP + Diphosphate  (cytosol)
   Genes: WP_031548083.1

53. MoaD sulfuration (nadh, assumed) (MOADSUx)
   IscS with bound sulfur + MoaD Protein with bound AMP + NADH -> AMP + IscS sulfur acceptor protein + MoaD Protein with thiocarboxylate + NAD+  (cytosol)

54. ISC Cysteine desulfuration (ICYSDS)
   L-Cysteine + IscS sulfur acceptor protein -> L-Alanine + IscS with bound sulfur  (cytosol)
   Genes: WP_031548922.1

55. Molybdopterin adenylyltransferase (MPTAT), EC 2.7.7.75
   ATP + H+ + Molybdopterin -> Adenylated molybdopterin + Diphosphate  (cytosol)
   Genes: WP_031547252.1

56. Bis-molybdenum cofactor synthase (BMOCOS)
   Molybdenum cofactor + Adenylated molybdopterin -> AMP + Bis-molybdenum cofactor + Cu2+  (cytosol)
   Genes: WP_031547254.1

57. Bis-molybdopterin guanine dinucleotide synthase (single GDP) (BMOGDS1)
   Bis-molybdenum cofactor + GTP + H+ -> Bis-molybdopterin mono-guanine dinucleotide + Diphosphate  (cytosol)
   Genes: WP_031547261.1

58. Bis-molybdopterin guanine dinucleotide synthase (BMOGDS2)
   Bis-molybdopterin mono-guanine dinucleotide + GTP + H+ -> Bis-molybdopterin guanine dinucleotide + Diphosphate  (cytosol)
   Genes: WP_031547261.1

59. Molybdenum cofactor synthase (MOCOS)
   2 H+ + Molybdate + Adenylated molybdopterin -> AMP + Cu2+ + H2O + Molybdenum cofactor  (cytosol)
   Genes: WP_031547254.1

60. 3,4-Dihydroxy-2-butanone-4-phosphate synthase (DB4PS), EC 4.1.99.12
   D-Ribulose 5-phosphate -> 3,4-dihydroxy-2-butanone 4-phosphate + Formate + H+  (cytosol)
   Genes: WP_031547292.1

61. GTP cyclohydrolase I (GTPCI), EC 3.5.4.16
   GTP + H2O -> 2-Amino-4-hydroxy-6-(erythro-1,2,3-trihydroxypropyl)dihydropteridine triphosphate + Formate + H+  (cytosol)
   Genes: WP_031545872.1 or WP_031547181.1

62. Dihydroneopterin triphosphate pyrophosphatase (DNTPPA), EC 3.6.1.67
   2-Amino-4-hydroxy-6-(erythro-1,2,3-trihydroxypropyl)dihydropteridine triphosphate + H2O -> Dihydroneopterin monophosphate + H+ + Diphosphate  (cytosol)
   Genes: WP_031545407.1 or WP_031546572.1 or WP_031547281.1

63. Dihydroneopterin monophosphate dephosphorylase (DNMPPA), EC 3.6.1.-
   Dihydroneopterin monophosphate + H2O -> Dihydroneopterin + Phosphate  (cytosol)
   Genes: WP_031545407.1 or WP_031546416.1 or WP_031547281.1

64. Dihydroneopterin aldolase reversible (DHNPA2r), EC 4.1.2.25
   Dihydroneopterin <-> 6-hydroxymethyl dihydropterin + Glycolaldehyde  (cytosol)
   Genes: WP_031547671.1

65. 6-hydroxymethyl-dihydropterin pyrophosphokinase (HPPK2), EC 2.7.6.3
   6-hydroxymethyl dihydropterin + ATP -> 6-hydroxymethyl-dihydropterin pyrophosphate + AMP + H+  (cytosol)
   Genes: WP_031547669.1

66. GTP diphosphokinase (GTPDPK), EC 2.7.6.5
   ATP + GTP -> AMP + Guanosine 3'-diphosphate 5'-triphosphate + H+  (cytosol)
   Genes: WP_031547810.1 or WP_031548879.1

67. Guanosine 3'-diphosphate 5'-triphosphate 3'-diphosphatase (GDPTPDP), EC 3.1.7.2
   Guanosine 3'-diphosphate 5'-triphosphate + H2O -> GTP + Diphosphate  (cytosol)

68. Hydroxyethylthiazole kinase (HETZK), EC 2.7.1.50
   4-Methyl-5-(2-hydroxyethyl)-thiazole + ATP -> 4-Methyl-5-(2-phosphoethyl)-thiazole + ADP + H+  (cytosol)
   Genes: WP_031549074.1

69. Thiamine-phosphate diphosphorylase (TMPPP), EC 2.5.1.3
   2-Methyl-4-amino-5-hydroxymethylpyrimidine diphosphate + 4-Methyl-5-(2-phosphoethyl)-thiazole + H+ -> Diphosphate + Thiamin monophosphate  (cytosol)
   Genes: WP_031549077.1 or WP_051683102.1

70. Thiamine-phosphate kinase (TMPK), EC 2.7.4.16
   ATP + Thiamin monophosphate -> ADP + Thiamine diphosphate  (cytosol)

71. 2-oxoglutarate decarboxylase (OXGDC2), EC 4.1.1.71
   2-Oxoglutarate + H+ + Thiamine diphosphate -> CO2 + Succinate semialdehyde-thiamin diphosphate anion  (cytosol)

72. 2-succinyl-6-hydroxy-2,4-cyclohexadiene 1-carboxylate synthase (SHCHCS2)
   Isochorismate + Succinate semialdehyde-thiamin diphosphate anion -> 2-Succinyl-6-hydroxy-2,4-cyclohexadiene-1-carboxylate + Pyruvate + Thiamine diphosphate  (cytosol)
   Genes: WP_031544299.1

73. O-succinylbenzoate-CoA synthase (SUCBZS), EC 4.2.1.113
   2-Succinyl-6-hydroxy-2,4-cyclohexadiene-1-carboxylate -> H2O + O-Succinylbenzoate  (cytosol)
   Genes: WP_031545395.1

74. O-succinylbenzoate-CoA ligase (SUCBZL), EC 6.2.1.26
   ATP + CoA + O-Succinylbenzoate -> AMP + Diphosphate + O-Succinylbenzoyl-CoA  (cytosol)
   Genes: WP_031544306.1

75. Naphthoate synthase (NPHS), EC 4.1.3.36
   O-Succinylbenzoyl-CoA -> CoA + 1,4-Dihydroxy-2-naphthoate  (cytosol)
   Genes: WP_031544303.1

76. Isochorismate synthase (ICHORS), EC 5.4.4.2
   Chorismate <-> Isochorismate  (cytosol)
   Genes: WP_031544297.1

77. 3-methyl-2-oxobutanoate hydroxymethyltransferase (MOHMT), EC 2.1.2.11
   3-Methyl-2-oxobutanoate + H2O + 5,10-Methylenetetrahydrofolate -> 2-Dehydropantoate + 5,6,7,8-Tetrahydrofolate  (cytosol)
   Genes: WP_031548683.1

78. 2-dehydropantoate 2-reductase (DPR), EC 1.1.1.169
   2-Dehydropantoate + H+ + NADPH -> NADP+ + (R)-Pantoate  (cytosol)
   Genes: WP_031548676.1

79. NAD diphosphatase (NADDP), EC 3.6.1.9
   H2O + NAD+ -> AMP + 2 H+ + NMN  (cytosol)
   Genes: WP_031546610.1

80. Nicotinamide-nucleotide adenylyltransferase (NMNAT), EC 2.7.7.18
   ATP + H+ + NMN -> NAD+ + Diphosphate  (cytosol)
   Genes: WP_031547012.1 or WP_031548973.1

81. NAD kinase (NADK), EC 2.7.1.23
   ATP + NAD+ -> ADP + H+ + NADP+  (cytosol)
   Genes: WP_031544484.1 or WP_031547812.1

82. NADP phosphatase (NADPPPS), EC 3.1.3.-
   H2O + NADP+ -> NAD+ + Phosphate  (cytosol)

83. NAD synthase (nh3) (NADS1), EC 6.3.1.5
   ATP + Deamino-NAD+ + Ammonium -> AMP + H+ + NAD+ + Diphosphate  (cytosol)
   Genes: WP_031546598.1

84. Nicotinamidase (NNAM), EC 3.5.1.19
   H2O + Nicotinamide -> Nicotinate + Ammonium  (cytosol)
   Genes: WP_031546593.1

85. Ribosylnicotinamide kinase (RNMK), EC 2.7.1.22
   ATP + N Ribosylnicotinamide C11H15N2O5 -> ADP + H+ + NMN  (cytosol)
   Genes: WP_031546356.1 or WP_031547012.1

86. 2-Methyl-4-amino-5-hydroxymethylpyrimidine diphosphatase (2MAHMP)
   2-Methyl-4-amino-5-hydroxymethylpyrimidine diphosphate + H2O -> 4-Amino-2-methyl-5-phosphomethylpyrimidine + H+ + Phosphate  (cytosol)
   Genes: WP_031545340.1 or WP_031545885.1

87. Phosphomethylpyrimidine kinase (PMPK), EC 2.7.4.7
   4-Amino-2-methyl-5-phosphomethylpyrimidine + ATP -> 2-Methyl-4-amino-5-hydroxymethylpyrimidine diphosphate + ADP  (cytosol)
   Genes: WP_031545865.1 or WP_031549072.1

88. D-alanine transaminase (ALATA_D2)
   D-Alanine + Pyridoxal 5'-phosphate -> Pyridoxamine 5'-phosphate + Pyruvate  (cytosol)

89. Hypothetical enyme (HYPOE), EC 3.1.3.74
   H2O + Pyridoxamine 5'-phosphate -> Phosphate + Pyridoxamine  (cytosol)
   Genes: WP_031547418.1

90. Pyridoxamine kinase (PYDAMK), EC 2.7.1.35
   ATP + Pyridoxamine -> ADP + H+ + Pyridoxamine 5'-phosphate  (cytosol)

91. Pyridoxamine 5'-phosphate oxidase (PYAM5PO), EC 1.4.3.5
   H2O + O2 + Pyridoxamine 5'-phosphate -> Hydrogen peroxide + Ammonium + Pyridoxal 5'-phosphate  (cytosol)
   Genes: WP_031547446.1

92. Iron-sulfur cluster damage (peroxide, spontaneous) (FESD1s)
   2 [4Fe-4S] iron-sulfur cluster + 2 H+ + Hydrogen peroxide -> 2 [3Fe-4S] damaged iron-sulfur cluster + 2 Fe3+ + 2 H2O  (cytosol)
   Genes: none (spontaneous)

93. Iron-sulfur cluster repair (FESR)
   [3Fe-4S] damaged iron-sulfur cluster + Fe2+ -> [4Fe-4S] iron-sulfur cluster  (cytosol)
   Genes: WP_031548179.1

Genes: WP_031545340.1, WP_031545885.1, WP_031545196.1, WP_031548945.1, WP_051683072.1, WP_031547290.1, WP_031547291.1, WP_031547293.1, WP_037342221.1, WP_031547254.1, WP_031547261.1, WP_031547709.1, WP_031547253.1, WP_031547262.1, WP_031548996.1, WP_031547292.1, WP_031544769.1, WP_031546221.1, WP_031544648.1, WP_031544295.1, WP_031547671.1, WP_031547673.1, WP_031544954.1, WP_031545060.1, WP_084184827.1, WP_031545407.1, WP_031546416.1, WP_031547281.1, WP_031546572.1, WP_031544546.1, WP_031548676.1, WP_031548608.1, WP_031544952.1, WP_031544257.1, WP_031548179.1, WP_031548631.1, WP_031546223.1, WP_031546942.1, WP_031547717.1, WP_031544640.1, WP_031546717.1, WP_031544629.1, WP_037341720.1, WP_051683052.1, WP_031545872.1, WP_031547181.1, WP_031547810.1, WP_031548879.1, WP_031548393.1, WP_031549074.1, WP_031544633.1, WP_031547669.1, WP_031547418.1, WP_031544297.1, WP_031548922.1, WP_031546898.1, WP_031545038.1, WP_031545949.1, WP_031545952.1, WP_031548683.1, WP_031547252.1, WP_031548083.1, WP_031546610.1, WP_031544484.1, WP_031547812.1, WP_031546598.1, WP_031547012.1, WP_031548973.1, WP_031546593.1, WP_031544303.1, WP_031548685.1, WP_031545865.1, WP_031549072.1, WP_031545287.1, WP_031548951.1, WP_031544638.1, WP_031548491.1, WP_031545262.1, WP_084184804.1, WP_031548417.1, WP_031547446.1, WP_031546356.1, WP_031544299.1, WP_031546806.1, WP_031544306.1, WP_031545395.1, WP_031549077.1, WP_051683102.1, WP_031544635.1, WP_031544255.1